Starch and sucrose metabolism in unclassified Clostridiales 6 (metagenomic species pangenome msp_1078)
Subsystem of Gut microbiome atlas model msp_1078, a genome-scale metabolic model of unclassified Clostridiales 6 (metagenomic species pangenome msp_1078). It holds 7 reactions.
The model file names no subsystems; reactions are grouped by the subsystem or pathway that their identifiers have in BiGG, VMH, KEGG or MetaCyc, so a group may be only a fragment of its pathway.

reaction | equation | compartment | EC | gene rule | PMID
rxn06096: 1,4-alpha-D-Glucan:orthophosphate alpha-D-glucosyltransferase | Phosphate + H+ + Starch ⇌ Glucose-1-phosphate + Amylose | cytosol | 2.4.1.1 | - | -
rxn00695: ATP:alpha-D-glucose-1-phosphate adenyltransferase | ATP + Glucose-1-phosphate ⇌ PPi + ADPglucose | cytosol | 2.7.7.27 | - | -
rxn06316: Cyclomaltodextrin dextrin-hydrolase (decyclizing) | H2O + Cyclomaltodextrin → Maltodextrin | cytosol | 3.2.1.54 | - | -
rxn06097: 1,4-alpha-D-Glucan maltohydrolase | Starch → 4 D-Glucose + Maltose | cytosol | 3.2.1.2 | - | -
rxn08126: Amylomaltase (maltotriose) | Maltose + Amylotriose ⇌ D-Glucose + Maltotetraose | cytosol | 2.4.1.25 | - | -
rxn08127: Amylomaltase (maltotetraose) | Maltose + Maltotetraose ⇌ D-Glucose + Maltopentaose | cytosol | 2.4.1.25 | - | -
rxn08128: Amylomaltase (maltopentaose) | Maltose + Maltopentaose ⇌ D-Glucose + Maltohexaose | cytosol | 2.4.1.25 | - | -